KBase model GCF_000389965.1: Pantothenate and CoA biosynthesis
Organism: Actinoplanes sp. N902-109
11 reactions and 11 genes.
The model file names no subsystems; reactions are grouped by the subsystem or pathway that their identifiers have in BiGG, VMH, KEGG or MetaCyc, so a group may be only a fragment of its pathway.

1. CoA:apo-[acyl-carrier-protein] pantetheinephosphotransferase (rxn06023_c0), EC 2.7.8.-, 2.7.8.7
   CoA + apo-ACP <=> Adenosine 3-5-bisphosphate + ACP  (cytosol)
   Genes: L083_RS04840

2. ATP:pantothenate 4'-phosphotransferase (rxn12510_c0), EC 2.7.1.33
   ATP + PAN <=> ADP + H+ + 4-phosphopantothenate  (cytosol)
   Genes: L083_RS38120 or L083_RS23590

3. (R)-4'-Phosphopantothenate:L-cysteine ligase (rxn09177_c0), EC 6.3.2.5
   CTP + L-Cysteine + 4-phosphopantothenate => PPi + CMP + 2 H+ + (R)-4'-Phosphopantothenoyl-L-cysteine  (cytosol)
   Genes: L083_RS28640

4. N-[(R)-4'-Phosphopantothenoyl]-L-cysteine carboxy-lyase (rxn02341_c0), EC 4.1.1.36
   H+ + (R)-4'-Phosphopantothenoyl-L-cysteine => CO2 + Phosphopantetheine  (cytosol)
   Genes: L083_RS28640

5. ATP:pantetheine-4'-phosphate adenylyltransferase (rxn02175_c0), EC 2.7.7.3
   ATP + Phosphopantetheine <=> PPi + Dephospho-CoA  (cytosol)
   Genes: L083_RS18685 and L083_RS33510

6. ATP:dephospho-CoA 3'-phosphotransferase (rxn00100_c0), EC 2.7.1.24
   ATP + Dephospho-CoA => ADP + CoA + H+  (cytosol)
   Genes: L083_RS10525

7. (R)-4'-Phosphopantothenate:L-cysteine ligase (rxn12512_c0), EC 6.3.2.5, 6.3.2.51
   ATP + L-Cysteine + 4-phosphopantothenate => PPi + AMP + 2 H+ + (R)-4'-Phosphopantothenoyl-L-cysteine  (cytosol)
   Genes: L083_RS28640

8. (R)-Pantoate:NADP+ 2-oxidoreductase (rxn01790_c0), EC 1.1.1.169
   NADP + Pantoate <=> NADPH + H+ + 2-Dehydropantoate  (cytosol)
   Genes: L083_RS33795 or L083_RS29825

9. 5,10-Methylenetetrahydrofolate:3-methyl-2-oxobutanoate hydroxymethyltransferase (rxn00912_c0), EC 2.1.2.11
   H2O + 3-Methyl-2-oxobutanoate + 5-10-Methylenetetrahydrofolate <=> Tetrahydrofolate + 2-Dehydropantoate  (cytosol)
   Genes: L083_RS09075

10. 2,3-Dihydroxy-3-methylbutanoate:NADP+ oxidoreductase (isomerizing) (rxn02186_c0), EC 1.1.1.86
   NADPH + H+ + ALCTT <=> NADP + 2,3-Dihydroxy-isovalerate  (cytosol)
   Genes: L083_RS33795

11. 2,3-Dihydroxy-3-methylbutanoate hydro-lyase (rxn00898_c0), EC 4.2.1.9
   2,3-Dihydroxy-isovalerate => H2O + 3-Methyl-2-oxobutanoate  (cytosol)
   Genes: L083_RS33815